superpathway of anthocyanin biosynthesis (from pelargonidin 3-O-glucoside)

Organism: Eutrema salsugineum
Source: EsalsugineumCyc enzyme list, placed on PMN pathways by enzyme name (computationally predicted pathway/genome database)

Identifier: PWY-5312
Pathway class: Anthocyanin Biosynthesis
Sub-pathways: pelargonidin conjugates biosynthesis; salvianin biosynthesis
Expected taxonomic range: Spermatophyta
Expected taxonomic range: Magnoliopsida
References: PMID 11809447, 10066805, 10845463, 12481098, 15842621, 15165190, 11905966, 751641, 11598135

Summary (from the reference record of this pathway):
General background: The superpathway of anthocyanin biosynthesis that originates from pelargonidin 3-O-glucoside comprises the formation of compounds such as salvianin, anthocyanidin sophoroside and pelargondin conjugates. Those anthocyanins contribute to the wide variation of flower colors in various species being likewise attractive for pollinating insects and floriculturists. Salvianin, the predominant anthocyanin causing the scarlet flower coloration of Salvia splendens has two malonyl groups linked to the 4" and 6"-hydroxyl groups of the 5-glucosyl moiety [PMID 11809447]. Its biosynthesis represents a species-specific variety of the decoration of pelargonin that involves glucosylation and aromatic and aliphatic acylation to increase stability, solubility and color variation of the chromophoric anthocyanins [PMID 10066805] [PMID 10845463]. Anthocyanins are produced in two distinguished sets of reactions, the first one (early-stage) leading to the first stable anthocyanidin, i.e. anthocyanidin-3-O-glucosides and the second one (late-stage) comprising further modification of those compounds such as glycosylation, acylation and methylation. These late-stage reactions are concerned with fine adjustment for a variety of floral color which is diverse and less understood than the steps involved in the early-stage reactions [PMID 10066805] [PMID 10845463]. The decoration of pelargonidin is typical for a variety of plants such as Perilla frutescens, Verbena hybrida, Silene dioica [PMID 10066805] and Dahlia variabilis [PMID 12481098]. Many of the above mentioned plants are characterized by anthocyanins that are intermediately 5-O-glucosylated. Antocyanidins often occur as sophoroside, i.e. a diglucoside that consists of glucose attached to the 2''-O-position of the 3-O-glucose moiety of anthocyanidins. The anthocyanidin that confers the bright blue color to Ipomoea nil (a member of the Convolvulacea) is a sophoroside that forms a complex with several caffeoyl residues, known as Wedding Bells Anthocyanin (HBA). Reddish-brown flowers of dusky mutants of Ipomoea nil contain Heavenly Blue Antocyanin (WBA) representing the most favorite flower hue for Japanese floriculturists [PMID 15842621]. About the pathways: Salvianin Pelargonidin 3-O-β-D-glucoside represents the starting compound that is stepwise converted into bisdemalonylsalvianin, the precursor for the aliphatic acylation with malonyl-CoA. Those reactions involve 5-O-glucosylation [PMID 10066805] and 3-aromatic acylation with caffeic acid [PMID 10845463] which may proceed via two parallel pathway branches. Bisdemalonylsalvianin is further malonylated twice on its 5-O-glucosidic moiety which is carried out by two different regio-specific malonyltransferases [PMID 11598135] [PMID 15165190]. Pelargonidin conjugates The 5-O-glucosylation of anthocyanidin-3-O-glucosides, catalyzed by the anthocyanin 5-O-glucosyltransferase (5-GT) does not significantly change the color of anthocyanins but is important for further modification of anthocyanin molecules [PMID 11905966] [PMID 10066805]. A significant contribution to intensification of color and color shift towards blue is accomplished by aromatic acylation with hydroxycinnamic acids of the anthocyanin molecules due to a bathochromic shift. The enzyme catalyzing this step, anthocyanin 3-O-glucoside-6"-O-acyltransferase has been characterized in Perilla frutescens [PMID 10845463]. The exact metabolic succession of aromatic acylation (C-ring 3-position, A-ring 5-position) of the anthocyanin glucosides (mono-, diglucoside) is not known and may depend on the species involved. The malonylation of anthocyanins, for instance catalyzed by the anthocyanidin 3-O-glucoside-6"-O-malonyltransferase [PMID 12481098] generally occurs under strict regiocontrol during the late stage of their biosynthesis. Other modifications of the anthocyanins involve further glycosylations catalyzed by anthocyanidin 3-O-glucoside-6"-O-rhamnosyltransferase and anthocyanidin 3-O-rutinoside-5-O-glucosyltransferase [PMID 751641]. Anthocyanin sophoroside The crucial step in the formation of anthocyanidin sophoroside as precursors for HBA and WBA in Ipomoea is catalyzed by the anthocyanidin 3-O-glucoside 2-O''-glucosyltransferase (3GGT). The enzyme adds glucose to anthocyanidin 3-glucosides at the 2''-O-position of the glucose moiety forming the corresponding sophorosides. Although the enzyme accepts all three major anthocyanidin 3-O-glucoside, anthocyanidin 3,5-diglucoside are not suitable substrates for the 3GGT [PMID 15842621].

Reactions in order:
1. UDP-α-D-glucose + pelargonidin-3-O-β-D-glucoside => pelargonidin 3-O-sophoroside + UDP + H+ (EC 2.4.1.-; RXN-8177)
   no enzyme is linked to this step in the database
[pelargonidin conjugates biosynthesis]
2. UDP-β-L-rhamnose + pelargonidin-3-O-β-D-glucoside => pelargonidin-3-O-rutinoside + UDP + H+ (EC 2.4.1.-; RXN-7830)
   no enzyme is linked to this step in the database
3. UDP-α-D-glucose + pelargonidin-3-O-rutinoside => pelargonidin-3-O-rutinoside-5-O-β-D-glucoside + UDP + H+ (EC 2.4.1.116; RXN-7832)
   no enzyme is linked to this step in the database
4. pelargonidin-3-O-β-D-glucoside + UDP-α-D-glucose => pelargonidin-3,5-di-O-β-D-glucoside + UDP (EC 2.4.1; RXN-7828)
   no enzyme is linked to this step in the database
5. pelargonidin-3-O-β-D-glucoside + malonyl-CoA => pelargonidin-3-O-(6-O-malonyl-β-D-glucoside) + coenzyme A (EC 2.3.1.171; RXN-7834)
   no enzyme is linked to this step in the database
6. pelargonidin-3-O-β-D-glucoside + (E)-caffeoyl-CoA => pelargonidin 3-O-β-D-caffeoylglucoside + pelargonidin 3-O-β-D-caffeoylglucoside + coenzyme A (EC 2.3.1; RXN-7997)
   no enzyme is linked to this step in the database
7. (E)-4-coumaroyl-CoA + pelargonidin-3-O-β-D-glucoside => pelargonidin 3-O-β-D-p-coumaroylglucoside + coenzyme A (EC 2.3.1.-; RXN-7998)
   enzyme: anthocyanidin 3-O-glucoside 6''-O-acyltransferase, encoded by THHALV10025191M.G, THHALV10009496M.G, THHALV10026919M.G
[salvianin biosynthesis]
8. UDP-α-D-glucose + pelargonidin 3-O-β-D-caffeoylglucoside => bisdemalonylsalvianin + UDP (EC 2.4.1; RXN-8140)
   no enzyme is linked to this step in the database
   follows step 6
9. pelargonidin-3,5-di-O-β-D-glucoside + (E)-caffeoyl-CoA => bisdemalonylsalvianin + coenzyme A (EC 2.3.1; RXN-8138)
   no enzyme is linked to this step in the database
   follows step 4
10. bisdemalonylsalvianin + malonyl-CoA => coenzyme A + monodemalonylsalvianin (EC 2.3.1.172; 2.3.1.172-RXN)
   enzyme: malonyl-CoA:pelargonidin-3-O-(6-caffeoyl-beta-D-glucoside)-5-O-beta-D-glucoside 6-O-malonyltransferase, encoded by THHALV10004202M.G
   follows step 8
11. monodemalonylsalvianin + malonyl-CoA => salvianin + coenzyme A (EC 2.3.1.214; RXN-8139)
   no enzyme is linked to this step in the database

Genes (4): THHALV10025191M.G, THHALV10009496M.G, THHALV10026919M.G, THHALV10004202M.G
